MapMan bin: RNA processing > pre-mRNA splicing > U1/U2/U4/U5-associated Sm accessory ribonucleoprotein complex > component Sm-D3
Species: Triticum turgidum
Database: MapMan bin assignment (PLAZA 5.0)
Identifier: 16.2.2.4
Parent bin: RNA processing > pre-mRNA splicing > U1/U2/U4/U5-associated Sm accessory ribonucleoprotein complex

Genes assigned to this bin (1):
- TRITD5Av1G257310
